A KEGG organism pathway
Organism: Beijerinckia indica (Prokaryotes > Bacteria > Alphaproteobacteria > Beijerinckia)
Derived from the reference map by orthology, which does not show that the pathway is active here.

## Reaction sequence 1
Step 1: L-Aspartate => 4-Phospho-L-aspartate. ATP + L-Aspartate <=> ADP + 4-Phospho-L-aspartate (R00480, EC 2.7.2.4). Catalysed by aspartate kinase: Bind_0891.
Step 2: 4-Phospho-L-aspartate => L-Aspartate 4-semialdehyde. L-Aspartate 4-semialdehyde + Orthophosphate + NADP+ <=> 4-Phospho-L-aspartate + NADPH + H+ (R02291, EC 1.2.1.11). Catalysed by aspartate-semialdehyde dehydrogenase: Bind_1186.
Step 3: L-Aspartate 4-semialdehyde <=> L-Homoserine. L-Homoserine + NAD+ <=> L-Aspartate 4-semialdehyde + NADH + H+ (R01773, EC 1.1.1.3). Catalysed by homoserine dehydrogenase: Bind_1387. Alternatively: L-Homoserine + NADP+ <=> L-Aspartate 4-semialdehyde + NADPH + H+ (R01775, EC 1.1.1.3). Catalysed by homoserine dehydrogenase: Bind_1387.
Step 4: L-Homoserine => O-Phospho-L-homoserine. ATP + L-Homoserine <=> ADP + O-Phospho-L-homoserine (R01771, EC 2.7.1.39). Catalysed by homoserine kinase type II: Bind_2334.
Step 5: O-Phospho-L-homoserine => L-Threonine. O-Phospho-L-homoserine + H2O <=> L-Threonine + Orthophosphate (R01466, EC 4.2.3.1). Catalysed by threonine synthase: Bind_0722.

## Reaction sequence 2
Step 1: 3-Phospho-D-glycerate <=> 3-Phosphonooxypyruvate. 3-Phospho-D-glycerate + NAD+ <=> 3-Phosphonooxypyruvate + NADH + H+ (R01513, EC 1.1.1.95). Catalysed by D-3-phosphoglycerate dehydrogenase / 2-oxoglutarate reductase: Bind_1269, Bind_2829.
Step 2: 3-Phosphonooxypyruvate <=> O-Phospho-L-serine. O-Phospho-L-serine + 2-Oxoglutarate <=> 3-Phosphonooxypyruvate + L-Glutamate (R04173, EC 2.6.1.52). Catalysed by phosphoserine aminotransferase: Bind_1270.
Step 3: O-Phospho-L-serine => L-Serine. O-Phospho-L-serine + H2O <=> L-Serine + Orthophosphate (R00582, EC 3.1.3.3). Catalysed by phosphoserine phosphatase: Bind_3139.

## Reaction sequence 3
Step 1: Glycine + Lipoylprotein <=> [Protein]-S8-aminomethyldihydrolipoyllysine + CO2 (R03425, EC 1.4.4.2). Catalysed by glycine cleavage system P protein (glycine dehydrogenase) subunit 1: Bind_0735; glycine cleavage system P protein (glycine dehydrogenase) subunit 2: Bind_0736.
Step 2: [Protein]-S8-aminomethyldihydrolipoyllysine + Tetrahydrofolate <=> Dihydrolipoylprotein + 5,10-Methylenetetrahydrofolate + Ammonia (R04125, EC 2.1.2.10). Catalysed by glycine cleavage system T protein (aminomethyltransferase): Bind_0733.
Step 3: Dihydrolipoylprotein => Lipoylprotein. Dihydrolipoylprotein + NAD+ <=> Lipoylprotein + NADH + H+ (R03815, EC 1.8.1.4). Catalysed by dihydrolipoyl dehydrogenase: Bind_1508, Bind_3609.
Step 4: From the substrate of step 2: Glycine + Tetrahydrofolate => Ammonia + 5,10-Methylenetetrahydrofolate. Glycine + Tetrahydrofolate + NAD+ <=> 5,10-Methylenetetrahydrofolate + Ammonia + CO2 + NADH + H+ (R01221, EC 1.4.1.27). Catalysed by glycine cleavage system P protein (glycine dehydrogenase) subunit 1: Bind_0735; glycine cleavage system P protein (glycine dehydrogenase) subunit 2: Bind_0736; dihydrolipoyl dehydrogenase: Bind_1508, Bind_3609; glycine cleavage system T protein (aminomethyltransferase): Bind_0733; glycine cleavage system H protein: Bind_0734.

## Further reactions
* Glycine <=> L-Serine. 5,10-Methylenetetrahydrofolate + Glycine + H2O <=> Tetrahydrofolate + L-Serine (R00945, EC 2.1.2.1). Catalysed by glycine hydroxymethyltransferase: Bind_1225.
* L-Serine => Pyruvate. L-Serine <=> Pyruvate + Ammonia (R00220, EC 4.3.1.19). Catalysed by threonine dehydratase: Bind_3226.
* L-Threonine <=> Glycine. L-Threonine <=> Glycine + Acetaldehyde (R00751, EC 4.1.2.48). Catalysed by threonine aldolase: Bind_3029.
* Aminoacetone => Methylglyoxal. Aminoacetone + H2O + Oxygen <=> Methylglyoxal + Ammonia + Hydrogen peroxide (R02529, EC 1.4.3.4). Catalysed by monoamine oxidase: Bind_1664, Bind_1769, Bind_3575.
* Glycine <=> Glyoxylate. Glycine + 2-Oxoglutarate <=> Glyoxylate + L-Glutamate (R00372, EC 2.6.1.44). Catalysed by alanine-glyoxylate transaminase / serine-glyoxylate transaminase / serine-pyruvate transaminase: Bind_3524.
* Glycine => Guanidinoacetate. L-Arginine + Glycine <=> L-Ornithine + Guanidinoacetate (R00565, EC 2.1.4.1). Catalysed by glycine amidinotransferase: Bind_1964.
* Glycine => 5-Aminolevulinate. Succinyl-CoA + Glycine <=> 5-Aminolevulinate + CoA + CO2 (R00830, EC 2.3.1.37). Catalysed by 5-aminolevulinate synthase: Bind_3210.
* Glycine <=> L-Allothreonine. L-Allothreonine <=> Glycine + Acetaldehyde (R06171, EC 4.1.2.48). Catalysed by threonine aldolase: Bind_3029.
* L-Threonine => 2-Oxobutanoate. L-Threonine <=> 2-Oxobutanoate + Ammonia (R00996, EC 4.3.1.19). Catalysed by threonine dehydratase: Bind_3226.
* L-Serine <=> Hydroxypyruvate. L-Serine + Pyruvate <=> Hydroxypyruvate + L-Alanine (R00585, EC 2.6.1.51). Catalysed by alanine-glyoxylate transaminase / serine-glyoxylate transaminase / serine-pyruvate transaminase: Bind_3524.
* L-Serine <=> Glycine. L-Serine + Glyoxylate <=> Hydroxypyruvate + Glycine (R00588, EC 2.6.1.45). Catalysed by alanine-glyoxylate transaminase / serine-glyoxylate transaminase / serine-pyruvate transaminase: Bind_3524.
* L-Serine => Phosphatidylserine. CDP-diacylglycerol + L-Serine <=> CMP + Phosphatidylserine (R01800, EC 2.7.8.8). Catalysed by CDP-diacylglycerol---serine O-phosphatidyltransferase: Bind_1678.
* L-Serine => L-Tryptophan. L-Serine + Indoleglycerol phosphate <=> L-Tryptophan + D-Glyceraldehyde 3-phosphate + H2O (R02722, EC 4.2.1.20). Catalysed by tryptophan synthase alpha chain: Bind_1988; tryptophan synthase beta chain: Bind_1990.
* D-Glycerate => 2-Phospho-D-glycerate. D-Glycerate + ATP <=> 2-Phospho-D-glycerate + ADP (R08572, EC 2.7.1.165). Catalysed by glycerate 2-kinase: Bind_1721, Bind_2209.
* 2-Phospho-D-glycerate <=> 3-Phospho-D-glycerate (R01518, EC 5.4.2.11). Catalysed by 2,3-bisphosphoglycerate-dependent phosphoglycerate mutase: Bind_0494.

The pathway described above: Glycine, serine and threonine metabolism - Beijerinckia indica
KEGG pathway bid00260
Class: Metabolism > Amino acid metabolism

Serine is derived from 3-phospho-D-glycerate, an intermediate of glycolysis, and glycine is derived from serine. Threonine is an essential amino acid, which animals cannot synthesize. In bacteria and plants, threonine is derived from aspartate.

## Modules complete in this genome
* Serine biosynthesis, glycerate-3P => serine (M00020)
* Threonine biosynthesis, aspartate => homoserine => threonine (M00018)
* Glycine cleavage system (M00621)
